Glycine cleavage in Roseibacterium elongatum DSM 19469 DFL-43

Genome GCF_000590925.1 (Alphaproteobacteria); 5 of 5 orthologous groups present.

- GcvP1, Glycine cleavage system protein P (pyridoxal-binding), N-terminal domain (COG0403; EC 1.4.4.2): ROSELON_RS02345 (WP_025310846.1, 945 aa)
  N(6)-[(R)-lipoyl]-L-lysyl-[glycine-cleavage complex H protein] + glycine + H(+) = N(6)-[(R)-S(8)-aminomethyldihydrolipoyl]-L-lysyl-[glycine-cleavage complex H protein] + CO2
- GcvP2, Glycine cleavage system protein P (pyridoxal-binding), C-terminal domain (COG1003; EC 1.4.4.2): ROSELON_RS02345 (WP_025310846.1, 945 aa)
  N(6)-[(R)-lipoyl]-L-lysyl-[glycine-cleavage complex H protein] + glycine + H(+) = N(6)-[(R)-S(8)-aminomethyldihydrolipoyl]-L-lysyl-[glycine-cleavage complex H protein] + CO2
- GcvT, Glycine cleavage system protein T (aminomethyltransferase) (COG0404; EC 2.1.2.10): ROSELON_RS01775 (WP_025310739.1, 837 aa), ROSELON_RS02355 (WP_245605401.1, 382 aa), ROSELON_RS03150 (WP_025310995.1, 372 aa), ROSELON_RS08405 (WP_025311968.1, 977 aa), ROSELON_RS12455 (WP_025312696.1, 804 aa), ROSELON_RS12870 (WP_025312765.1, 367 aa), ROSELON_RS13320 (WP_025312847.1, 1011 aa), ROSELON_RS16605 (WP_025313417.1, 377 aa)
  N(6)-[(R)-S(8)-aminomethyldihydrolipoyl]-L-lysyl-[protein] + (6S)-5,6,7,8-tetrahydrofolate = N(6)-[(R)-dihydrolipoyl]-L-lysyl-[protein] + (6R)-5,10-methylene-5,6,7,8-tetrahydrofolate + NH4(+)
- GcvH, Glycine cleavage system protein H (lipoate-binding) (COG0509): ROSELON_RS02350 (WP_025310847.1, 120 aa)
- Lpd, Dihydrolipoyl dehydrogenase (COG1249; EC 1.8.1.4): ROSELON_RS00405 (WP_025310494.1, 488 aa), ROSELON_RS07590 (WP_025311818.1, 472 aa), ROSELON_RS08145 (WP_025311917.1, 462 aa)
  N(6)-[(R)-dihydrolipoyl]-L-lysyl-[protein] + NAD(+) = N(6)-[(R)-lipoyl]-L-lysyl-[protein] + NADH + H(+)
